Valine biosynthesis

Organism: Juglans regia
Source: Plant Reactome R-JRE-1119600; GO: L-valine biosynthetic process (GO:0009099)

Inferred computationally, by protein orthology, from the curated rice pathway; names of forms and residue numbers follow that pathway's proteins.

Part of: Amino acid biosynthesis

Steps in order:

(1) acetolactate synthase
2 PYR => 2-acetolactate + CO2
Location: cytosol
Catalysed by: acetolactate synthase, acetolactate synthase activity (EC 2.2.1.6)
Where:
  PYR = pyruvate
  2-acetolactate = (2S)-2-hydroxy-2-methyl-3-oxobutanoic acid
  acetolactate synthase = any of Homologues of ACT domain containing protein (LOC_OS11G14950.1), Homologues of ACT domain containing protein (LOC_OS02G39570.1), Homologues of Indole-3-pyruvic acid decarboxylase (LOC_OS07G49250.1), Homologues of CBS domain containing membrane protein (LOC_OS03G52690.1), Homologues of tartronate-semialdehyde synthase
  Homologues of ACT domain containing protein (LOC_OS11G14950.1) = any of Jr11_11800, Jr08_14290, Jr11_11790
  Homologues of ACT domain containing protein (LOC_OS02G39570.1) = any of Jr07_25200, Jr11_11790, Jr11_11800, Jr08_14310, Jr08_14290, Jr08_14300, Jr07_25190
  Homologues of Indole-3-pyruvic acid decarboxylase (LOC_OS07G49250.1) = any of LOC108995175, LOC108989858, LOC108994918
  Homologues of CBS domain containing membrane protein (LOC_OS03G52690.1) = any of LOC108999413, Jr05_05970, Jr05_05980
  Homologues of tartronate-semialdehyde synthase = any of LOC108995175, LOC108989858, LOC108994918
Leads to: step 2

(2) ketol-acid reductoisomerase
2-acetolactate + NADPH + H+ => 2,3-dihydroxy-isovalerate + NADP+
Location: cytosol
Catalysed by: Homologues of ketol-acid reductoisomerase (LOC_OS05G49800.1), ketol-acid reductoisomerase activity (EC 1.1.1.86)
Where:
  2,3-dihydroxy-isovalerate = (R)-2,3-dihydroxy-3-methylbutanoic acid
  Homologues of ketol-acid reductoisomerase (LOC_OS05G49800.1) = any of LOC109004440, LOC108982864, LOC109005769
Leads to: step 3

(3) dihydroxy-acid dehydratase
2,3-dihydroxy-isovalerate => H2O + KIV
Location: cytosol
Catalysed by: LOC108995890, dihydroxy-acid dehydratase activity (EC 4.2.1.9)
Where:
  KIV = 3-methyl-2-oxobutanoate
Leads to: step 4
Leads on, in another pathway, to: 2-isopropylmalate synthase (in Leucine biosynthesis); Branched-chain amino acid aminotransferase (in Pantothenate biosynthesis I)

(4) branched-chain amino acid aminotransferase - reverse
L-Glu + KIV => L-Val + 2OG
Location: cytosol
Where:
  L-Glu = L-glutamate(1-)
  L-Val = L-valine zwitterion
  2OG = 2-oxoglutarate(2-)

Members (17): Jr05_05970, Jr05_05980, Jr07_25190, Jr07_25200, Jr08_14290, Jr08_14300, Jr08_14310, Jr11_11790, Jr11_11800, LOC108982864, LOC108989858, LOC108994918, LOC108995175, LOC108995890, LOC108999413, LOC109004440, LOC109005769